Organism: Marivivens LCG002, genome GCF_030264275.1 (Alphaproteobacteria); 7 of 10 orthologous groups of one pathway present.

- ThrA, Homoserine dehydrogenase (COG0460; EC 1.1.1.3): QQG91_RS03715 (WP_285771638.1, 428 aa)
  (1) L-homoserine + NAD(+) = L-aspartate 4-semialdehyde + NADH + H(+). (2) L-homoserine + NADP(+) = L-aspartate 4-semialdehyde + NADPH + H(+)
- MetA, Homoserine O-succinyltransferase (COG1897; EC 2.3.1.46): QQG91_RS06825 (WP_285772215.1, 308 aa)
  L-homoserine + succinyl-CoA = O-succinyl-L-homoserine + CoA
- MetC, Cystathionine gamma-synthase (COG0626; EC 2.5.1.48): QQG91_RS09445 (WP_285769977.1, 392 aa)
  O-succinyl-L-homoserine + L-cysteine = L,L-cystathionine + succinate + H(+)
- MET17, O-acetylhomoserine sulfhydrylase (COG2873; EC 2.5.1.49): QQG91_RS07845 (WP_285769672.1, 429 aa)
  O-acetyl-L-homoserine + methanethiol = L-methionine + acetate + H(+)
- MetH1, Methionine synthase I (cobalamin-dependent), methyltransferase domain (COG0646; EC 2.1.1.13): QQG91_RS05825 (WP_285772028.1, 338 aa)
  (6S)-5-methyl-5,6,7,8-tetrahydrofolate + L-homocysteine = (6S)-5,6,7,8-tetrahydrofolate + L-methionine
- MetH2, Methionine synthase I, cobalamin-binding domain (COG1410; EC 2.1.1.13): QQG91_RS06110 (WP_285772083.1, 358 aa)
  (6S)-5-methyl-5,6,7,8-tetrahydrofolate + L-homocysteine = (6S)-5,6,7,8-tetrahydrofolate + L-methionine
- MetK, S-adenosylmethionine synthetase (COG0192; EC 2.5.1.6): QQG91_RS01685 (WP_285771254.1, 393 aa), QQG91_RS02970 (WP_285771497.1, 393 aa)
  L-methionine + ATP + H2O = S-adenosyl-L-methionine + phosphate + diphosphate
Not found in this genome: MET2 (COG2021), MetE (COG0620), MetK2 (COG1812)

Pathway or system: Methionine biosynthesis.
